Organism: Gossypium arboreum
Source: PlantGSEA

Genes (2):
Cotton_A_16613, Cotton_A_02335

Gene list: PRION_DISEASES
ko05020 Prion diseases
